Organism: Oryza sativa Japonica Group

Ligands in cell-cell communication lists:
- Os01g0763600: listed by PlantPhoneDB; from orthologs
- Os04g0602500: listed by PlantPhoneDB; from orthologs

Receptor: Os05g0104200